# Selenocompound metabolism - Janthinobacterium tructae
KEGG pathway jas00450
Organism: Janthinobacterium tructae (Prokaryotes > Bacteria > Betaproteobacteria > Janthinobacterium)
Derived from the reference map by orthology, which does not show that the pathway is active here.
Class: Metabolism > Metabolism of other amino acids

## Reactions
  L-Selenocysteine => L-Alanine + Hydrogen selenide. L-Selenocysteine + Reduced acceptor <=> Hydrogen selenide + L-Alanine + Acceptor (R03599, EC 4.4.1.16). Catalysed by cysteine desulfurase / selenocysteine lyase: sufS (FJQ89_20985).
  Hydrogen selenide => Selenophosphoric acid. ATP + Hydrogen selenide + H2O <=> AMP + Selenophosphoric acid + Orthophosphate (R03595, EC 2.7.9.3). Catalysed by selenide, water dikinase: selD (FJQ89_05130).
  L-Seryl-tRNA(Sec) + Selenophosphoric acid => L-Selenocysteinyl-tRNA(Sec). L-Seryl-tRNA(Sec) + Selenophosphoric acid <=> L-Selenocysteinyl-tRNA(Sec) + Orthophosphate (R08219, EC 2.9.1.1). Catalysed by L-seryl-tRNA(Ser) seleniumtransferase: FJQ89_09630.
  Selenate => Adenylyl selenate. ATP + Selenate <=> Diphosphate + Adenylyl selenate (R04929, EC 2.7.7.4). Catalysed by sulfate adenylyltransferase subunit 1: FJQ89_25395; sulfate adenylyltransferase subunit 2: cysD (FJQ89_25400).
  Se-Methyl-L-selenocysteine => Methaneselenol. Se-Methyl-L-selenocysteine + H2O <=> Pyruvate + Ammonia + Methaneselenol (R09366, EC 4.4.1.1). Catalysed by cystathionine gamma-lyase: FJQ89_08480.
  L-Selenocystathionine => Selenohomocysteine. L-Selenocystathionine + H2O <=> Selenohomocysteine + Ammonia + Pyruvate (R04941, EC 4.4.1.13). Catalysed by cysteine-S-conjugate beta-lyase: FJQ89_08145.
  Selenohomocysteine => L-Selenomethionine. Selenohomocysteine + 5-Methyltetrahydropteroyltri-L-glutamate <=> L-Selenomethionine + Tetrahydropteroyltri-L-glutamate (R09365, EC 2.1.1.13, 2.1.1.14). Catalysed by 5-methyltetrahydrofolate--homocysteine methyltransferase: metH (FJQ89_21895); 5-methyltetrahydropteroyltriglutamate--homocysteine methyltransferase: metE (FJQ89_08425), FJQ89_18520, metE (FJQ89_19160).
  L-Selenomethionine => Methaneselenol. L-Selenomethionine + H2O <=> Methaneselenol + Ammonia + 2-Oxobutanoate (R04770, EC 4.4.1.1). Catalysed by cystathionine gamma-lyase: FJQ89_08480.
  L-Selenomethionine => Selenomethionyl-tRNA(Met). ATP + L-Selenomethionine + tRNA(Met) <=> AMP + Diphosphate + Selenomethionyl-tRNA(Met) (R04773, EC 6.1.1.10). Catalysed by methionyl-tRNA synthetase: metG (FJQ89_27570).
  Selenite => Hydrogen selenide. Hydrogen selenide + 3 NADP+ + 3 H2O <=> Selenite + 3 NADPH + 5 H+ (R03596, EC 1.8.1.9). Catalysed by thioredoxin reductase (NADPH): FJQ89_24700, trxB (FJQ89_27065).
  Methylselenic acid => Methaneselenol. 2 NADPH + 2 H+ + Methylselenic acid <=> 2 NADP+ + 2 H2O + Methaneselenol (R09372, EC 1.8.1.9). Catalysed by thioredoxin reductase (NADPH): FJQ89_24700, trxB.
